Organism: Herpetosiphon aurantiacus DSM 785. Proteins placed by automatic annotation (unreviewed entries).

Member: trehalose-phosphatase (EC 3.1.3.12). Genes: Haur_2827 (A9B2L4)
  alpha,alpha-trehalose 6-phosphate + H2O = alpha,alpha-trehalose + phosphate [RHEA:23420]

Pathway: trehalose biosynthesis (glycan biosynthesis) in Herpetosiphon aurantiacus DSM 785.
